# Cationic antimicrobial peptide (CAMP) resistance - Pectobacterium aroidearum
KEGG pathway pari01503
Organism: Pectobacterium aroidearum (Prokaryotes > Bacteria > Enterobacteria > Pectobacterium)
Derived from the reference map by orthology, which does not show that the pathway is active here.
Class: Human Diseases > Drug resistance: antimicrobial

Cationic antimicrobial peptides (CAMPs) play an important role in host defense against microbial infection and are key components of the innate immune response. These are found among all classes of life ranging from prokaryotes to humans. In addition to the natural peptides, thousands of synthetic variants have been produced. CAMPs weaken the integrity of the bacterial inner and outer membranes and subsequently kill bacterial cells. On the other hand, bacteria have developed a number of mechanisms against CAMPs. These resistance mechanisms include decreased affinity to CAMPs by substitution of anionic cell surface constituents with cationic molecules; biosynthesis and crosslinking of cell envelope components; external trapping mechanisms that bind or neutralize the CAMPs by direct secretion of proteins, or the release of CAMPs binding molecules from the host cell surface; membrane efflux pumps; and production of peptidases.

Interactions and regulation (reference wiring, genes placed by orthology)
* C18G peptide activates phoQ.
* phoQ activates phoP.
* phoP induces expression of pagP, arnB, arnC, arnA, I2D83_06980 [arnD], arnT, I2D83_06990 [arnE] and arnF.
* I2D83_08750 [prtC] inhibits LL-37.
* pmrB activates pmrA.
* pmrA induces expression of arnB, arnC, arnA, I2D83_06980 [arnD], arnT, I2D83_06990 [arnE], arnF and eptA/I2D83_11430 [eptA].
* sapA binds sapB.
* sapD binds sapB.
* sapF binds sapC.
* nlpE activates cpxA.
* cpxA activates cpxR.
* cpxR induces expression of amiB/I2D83_17375 [amiABC], I2D83_13050 [ldtA_B_C_E], degP, dsbA and ppiA.
* I2D83_16615 [acrA]/I2D83_19375 [acrA] binds I2D83_16620 [acrB].
* The complex of I2D83_16615 [acrA]/I2D83_19375 [acrA] + I2D83_16620 [acrB] binds tolC/I2D83_03135 [tolC].
* lpxA activates KDO2-lipid A.
* I2D83_07035 [dltD] binds I2D83_07040 [dltB].
* I2D83_07050 [dltC] binds D-Alanine.

Genes
* phoQ (I2D83_10160): two-component system sensor histidine kinase PhoQ [K07637; EC 2.7.13.3]
* phoP (I2D83_10165): two-component system response regulator PhoP [K07660]
* eptB (I2D83_21795): kdo(2)-lipid A phosphoethanolamine 7''-transferase [K12975; EC 2.7.8.42]
* pagP (I2D83_21130): lipid IV(A) palmitoyltransferase PagP [K12973; EC 2.3.1.251]
* arnB (I2D83_06965): UDP-4-amino-4-deoxy-L-arabinose aminotransferase [K07806; EC 2.6.1.87]
* arnC (I2D83_06970): undecaprenyl-phosphate 4-deoxy-4-formamido-L-arabinose transferase [K10012; EC 2.4.2.53]
* arnA (I2D83_06975): bifunctional UDP-4-amino-4-deoxy-L-arabinose formyltransferase/UDP-glucuronic acid oxidase ArnA [K10011; EC 2.1.2.13, 1.1.1.305]
* I2D83_06980: 4-deoxy-4-formamido-L-arabinose-phosphoundecaprenol deformylase [K13014; EC 3.5.1.-]
* arnT (I2D83_06985): lipid IV(A) 4-amino-4-deoxy-L-arabinosyltransferase [K07264; EC 2.4.2.43]
* I2D83_06990: EamA family transporter [K12962]
* arnF (I2D83_06995): 4-amino-4-deoxy-L-arabinose-phosphoundecaprenol flippase subunit ArnF [K12963]
* pmrB (I2D83_02180): two-component system sensor histidine kinase PmrB [K07643; EC 2.7.13.3]
* pmrA (I2D83_02185): two-component system response regulator PmrA [K07771]
* eptA (I2D83_02190): phosphoethanolamine transferase EptA [K03760; EC 2.7.8.43]
* I2D83_11430: phosphoethanolamine--lipid A transferase [K03760; EC 2.7.8.43]
* sapA (I2D83_12535): peptide ABC transporter substrate-binding protein SapA [K19226]
* sapB (I2D83_12540): peptide ABC transporter permease SapB [K19227]
* sapC (I2D83_12545): peptide ABC transporter permease SapC [K19228]
* sapD (I2D83_12550): peptide ABC transporter ATP-binding protein SapD [K19229]
* sapF (I2D83_12555): peptide ABC transporter ATP-binding protein SapF [K19230]
* I2D83_08750: M10 family metallopeptidase [K01406; EC 3.4.24.40]
* nlpE (I2D83_17145): envelope stress response activation lipoprotein NlpE [K06079]
* cpxA (I2D83_00730): envelope stress sensor histidine kinase CpxA [K07640; EC 2.7.13.3]
* cpxR (I2D83_00735): envelope stress response regulator transcription factor CpxR [K07662]
* amiB (I2D83_03180): N-acetylmuramoyl-L-alanine amidase AmiB [K01448; EC 3.5.1.28]
* I2D83_17375: N-acetylmuramoyl-L-alanine amidase [K01448; EC 3.5.1.28]
* I2D83_13050: L,D-transpeptidase family protein [K19236]
* degP (I2D83_06155): serine endoprotease DegP [K04771; EC 3.4.21.107]
* dsbA (I2D83_21900): thiol:disulfide interchange protein DsbA [K03673; EC 1.8.4.15]
* ppiA (I2D83_02055): peptidylprolyl isomerase A [K03767; EC 5.2.1.8]
* I2D83_16615: efflux RND transporter periplasmic adaptor subunit [K03585]
* I2D83_19375: efflux RND transporter periplasmic adaptor subunit [K03585]
* I2D83_16620: multidrug efflux RND transporter permease subunit [K18138]
* I2D83_03135: TolC family protein [K12340]
* tolC (I2D83_20280): outer membrane channel protein TolC [K12340]
* lpxA (I2D83_17195): acyl-ACP--UDP-N-acetylglucosamine O-acyltransferase [K00677; EC 2.3.1.129]
* I2D83_07045: AMP-binding protein [K03367; EC 6.1.1.13]
* I2D83_07040: membrane-bound O-acyltransferase [K03739]
* I2D83_07050: acyl carrier protein [K14188; EC 6.1.1.13]
* I2D83_07035: DltD [K03740]
